1852388.3 (emmamglass/ProbioticsAndWomensHealth): Pyrimidine metabolism
Organism: Leptotrichia massiliensis
57 reactions and 41 genes.
The model file names no subsystems; reactions are grouped by the subsystem or pathway that their identifiers have in BiGG, VMH, KEGG or MetaCyc, so a group may be only a fragment of its pathway.
The model names genes by KEGG entries, such as lhf:JCM16775_1837. These are probably homologs, not this organism's own genes.

reaction | equation | compartment | EC | gene rule | PMID
Cytidylate Kinase | ATP + CMP + H+ ⇌ CDP + ADP | cytosol | 2.7.4.14, 2.7.4.25 | lhf:JCM16775_1837 | -
2'-Deoxycytidine diphosphate:oxidized-thioredoxin 2'-oxidoreductase | CDP + trdrd ⇌ H2O + dCDP + trdox | cytosol | 1.17.4.1 | lhf:JCM16775_1405 or pzi:CWO85_01355 or lhf:JCM16775_1410 | -
Cytidylate Kinase | dCMP + ATP + H+ ⇌ dCDP + ADP | cytosol | 2.7.4.14, 2.7.4.25 | lhf:JCM16775_1837 | -
dCTP:cytidine 5'-phosphotransferase | dCTP + Cytidine ⇌ CMP + H+ + dCDP | cytosol | 2.7.1.48 | lhf:JCM16775_1491 | -
dCTP:uridine 5'-phosphotransferase | Uridine + dCTP ⇌ H+ + UMP + dCDP | cytosol | 2.7.1.48 | lhf:JCM16775_1491 | -
Ump Kinase | UMP + ATP + H+ ⇌ UDP + ADP | cytosol | 2.7.4.14, 2.7.4.22, 2.7.4.4 | lhf:JCM16775_1837 or lte:JMUB4039_1800 | -
Rxnqt-4150 | H2O + UMP → Uridine + Phosphate | cytosol | 3.1.3.5 | lhf:JCM16775_0300 or lhf:JCM16775_0284 or ceu:A7L45_18780 | -
Uridine:Phosphate Alpha-D-Ribosyltransferase | Phosphate + Uridine ⇌ Uracil + Ribose 1-phosphate | cytosol | 2.4.2.2, 2.4.2.3 | lhf:JCM16775_1575 | -
deoxyuridine:orthophosphate 2-deoxy-D-ribosyltransferase | Phosphate + Deoxyuridine ⇌ Uracil + deoxyribose-1-phosphate | cytosol | 2.4.2.1, 2.4.2.23, 2.4.2.3 | lba:Lebu_0989 or lhf:JCM16775_1575 | -
UMP diphosphorylase | Uracil + PRPP → PPi + H+ + UMP | cytosol | 2.4.2.9 | lte:JMUB4039_2234 | -
ITP:uridine 5'-phosphotransferase | ITP + Uridine ⇌ H+ + IDP + UMP | cytosol | 2.7.1.48 | lhf:JCM16775_1491 | -
ITP:cytidine 5'-phosphotransferase | ITP + Cytidine ⇌ CMP + H+ + IDP | cytosol | 2.7.1.48 | lhf:JCM16775_1491 | -
dUTP:uridine 5'-phosphotransferase | Uridine + dUTP ⇌ H+ + UMP + dUDP | cytosol | 2.7.1.48 | lhf:JCM16775_1491 | -
dGTP:uridine 5'-phosphotransferase | dGTP + Uridine ⇌ H+ + UMP + dGDP | cytosol | 2.7.1.48 | lhf:JCM16775_1491 | -
GTP:uridine 5'-phosphotransferase | GTP + Uridine ⇌ GDP + H+ + UMP | cytosol | 2.7.1.48 | lhf:JCM16775_1491 | -
UTP:uridine 5'-phosphotransferase | UTP + Uridine ⇌ UDP + H+ + UMP | cytosol | 2.7.1.48 | lhf:JCM16775_1491 | -
dTTP:uridine 5'-phosphotransferase | Uridine + TTP ⇌ H+ + UMP + dTDP | cytosol | 2.7.1.48 | lhf:JCM16775_1491 | -
ATP:uridine 5'-phosphotransferase | ATP + Uridine ⇌ ADP + H+ + UMP | cytosol | 2.7.1.48 | lhf:JCM16775_1491 | -
dATP:uridine 5'-phosphotransferase | dATP + Uridine ⇌ H+ + UMP + dADP | cytosol | 2.7.1.48 | lhf:JCM16775_1491 | -
dATP:cytidine 5'-phosphotransferase | dATP + Cytidine ⇌ CMP + H+ + dADP | cytosol | 2.7.1.48 | lhf:JCM16775_1491 | -
Thymidylate Kinase | ATP + H+ + dTMP ⇌ dTDP + ADP | cytosol | 2.7.4.12, 2.7.4.13, 2.7.4.9 | lte:JMUB4039_1832 | -
dTTP:cytidine 5'-phosphotransferase | TTP + Cytidine ⇌ CMP + H+ + dTDP | cytosol | 2.7.1.48 | lhf:JCM16775_1491 | -
dGTP:cytidine 5'-phosphotransferase | dGTP + Cytidine ⇌ CMP + H+ + dGDP | cytosol | 2.7.1.48 | lhf:JCM16775_1491 | -
2'-Deoxyuridine 5'-diphosphate:oxidized-thioredoxin | trdrd + UDP ⇌ dUDP + trdox + H2O | cytosol | 1.17.4.1 | lhf:JCM16775_1405 or pzi:CWO85_01355 or lhf:JCM16775_1410 | -
ATP:dUMP phosphotransferase | ATP + H+ + dUMP ⇌ ADP + dUDP | cytosol | 2.7.4.4, 2.7.4.9 | lte:JMUB4039_1832 | -
dUTP:cytidine 5'-phosphotransferase | dUTP + Cytidine ⇌ CMP + H+ + dUDP | cytosol | 2.7.1.48 | lhf:JCM16775_1491 | -
Thioredoxin Reductase (Nadph) | NADPH + H+ + trdox ⇌ NADP + trdrd | cytosol | 1.6.4.5, 1.8.1.9 | kol:Kole_0306 or lhf:JCM16775_0297 or goc:CXX93_12790 or git:C6V83_10585 or fmo:C4N19_05435 | -
Thymidine:Phosphate Deoxy-Alpha-D-Ribosyltransferase | Phosphate + Thymidine ⇌ Thymine + deoxyribose-1-phosphate | cytosol | 2.4.2.2, 2.4.2.4 | lhf:JCM16775_1575 | -
Cytidine:orthophosphate alpha-D-ribosyltransferase | Cytosine + Ribose 1-phosphate → Phosphate + Cytidine | cytosol | 2.4.2.2 | lhf:JCM16775_1575 | -
Cytidine Deaminase | H2O + H+ + Cytidine ⇌ NH3 + Uridine | cytosol | 3.5.4.5 | lhf:JCM16775_1436 | -
UTP:cytidine 5'-phosphotransferase | UTP + Cytidine ⇌ UDP + CMP + H+ | cytosol | 2.7.1.48 | lhf:JCM16775_1491 | -
ATP:cytidine 5'-phosphotransferase | ATP + Cytidine ⇌ ADP + CMP + H+ | cytosol | 2.7.1.-, 2.7.1.213, 2.7.1.48 | lhf:JCM16775_1491 | -
GTP:cytidine 5'-phosphotransferase | GTP + Cytidine ⇌ GDP + CMP + H+ | cytosol | 2.7.1.-, 2.7.1.48 | lhf:JCM16775_1491 | -
3-Hydroxypropionate:Nadp+ Oxidoreductase | Hydracrylic acid + NADP ⇌ 3-Oxopropanoate + NADPH + H+ | cytosol | 1.1.1.-, 1.1.1.298 | sde:Sde_0091 or ssr:SALIVB_1337 or hmar:HVMH_1720 or tum:CBW65_02140 | -
CTP synthase | H2O + ATP + L-Glutamine + UTP → ADP + Phosphate + L-Glutamate + CTP + 2 H+ | cytosol | 6.3.4.2 | lhf:JCM16775_2254 | -
Utp:Ammonia Ligase (Adp-Forming) | ATP + NH3 + UTP → ADP + Phosphate + CTP + 2 H+ | cytosol | 6.3.4.2 | lhf:JCM16775_2254 | -
Dcmp Aminohydrolase | H2O + H+ + dCMP ⇌ NH3 + dUMP | cytosol | 3.5.4.12 | lhg:JMUB5056_1393 | -
ATP:deoxyuridine 5'-phosphotransferase | Deoxyuridine + ATP ⇌ dUMP + ADP + H+ | cytosol | 2.7.1.21 | lhg:JMUB5056_0883 | -
5,10-Methylenetetrahydrofolate:dUMP C-methyltransferase | 5-10-Methylenetetrahydrofolate + dUMP → Dihydrofolate + dTMP | cytosol | 2.1.1.45 | lhg:JMUB5056_0660 | -
ATP:thymidine 5'-phosphotransferase | Thymidine + ATP ⇌ dTMP + ADP + H+ | cytosol | 2.7.1.21 | lhg:JMUB5056_0883 | -
5'-nucleotidase (dTMP) | H2O + dTMP → Phosphate + Thymidine | cytosol | 3.1.3.35, 3.1.3.5 | lhf:JCM16775_0300 or lhf:JCM16775_0284 or ceu:A7L45_18780 | -
5'-Nucleotidase (Dump) | H2O + dUMP → Phosphate + Deoxyuridine | cytosol | 3.1.3.5 | lhf:JCM16775_0300 or lhf:JCM16775_0284 or ceu:A7L45_18780 | -
Deoxycytidine aminohydrolase | H2O + H+ + Deoxycytidine ⇌ NH3 + Deoxyuridine | cytosol | 3.5.4.14, 3.5.4.5 | lhf:JCM16775_1436 | -
Dutp Pyrophosphatase | dUTP + H2O → PPi + 2 H+ + dUMP | cytosol | 3.6.1.19, 3.6.1.23 | ntr:B0W44_04475 or lte:JMUB4039_1816 or gct:GC56T3_0826 | -
5'-Nucleotidase (Dcmp) | H2O + dCMP → Deoxycytidine + Phosphate | cytosol | 3.1.3.-, 3.1.3.5 | lhf:JCM16775_0300 or lhf:JCM16775_0284 or ceu:A7L45_18780 | -
Cytidine-5'-Monophosphate Phosphohydrolase | H2O + CMP → Cytidine + Phosphate | cytosol | 3.1.3.5, 3.1.3.91 | lhf:JCM16775_0300 or lhf:JCM16775_0284 or ceu:A7L45_18780 | -
OPRT | Orotidylic acid + PPi + H+ ⇌ Orotate + PRPP | cytosol | 2.4.2.10 | lte:JMUB4039_1127 | -
(S)-Dihydroorotate:Nad+ Oxidoreductase | NAD + S-Dihydroorotate ⇌ NADH + H+ + Orotate | cytosol | 1.3.1.14, 1.3.3.2 | teu:TEU_04195 | -
2',3'-Cyclic UMP 3'-nucleotidohydrolase | 2',3'-Cyclic UMP + H2O ⇌ 3'-UMP + H+ | cytosol | 3.1.4.16 | ceu:A7L45_18780 or lhf:JCM16775_0286 | -
3'-nucleotidase (3'-UMP) | H2O + 3'-UMP → Phosphate + Uridine | cytosol | 3.1.3.6 | ceu:A7L45_18780 or lhf:JCM16775_0286 | -
2',3'-Cyclic CMP 3'-nucleotidohydrolase | 2',3'-Cyclic CMP + H2O ⇌ 3'-CMP + H+ | cytosol | 3.1.4.16 | ceu:A7L45_18780 or lhf:JCM16775_0286 | -
3'-nucleotidase (3'-cMP) | H2O + 3'-CMP → Phosphate + Cytidine | cytosol | 3.1.3.6 | ceu:A7L45_18780 or lhf:JCM16775_0286 | -
CARBPSYN-RXN | H2O + 2 ATP + L-Glutamine + H2CO3 → 2 ADP + Phosphate + L-Glutamate + 2 H+ + Carbamoylphosphate | cytosol | 6.3.5.5 | lhf:JCM16775_1717 or bfi:CIY_22920 or lte:JMUB4039_0989 | -
ASPCARBTRANS-RXN | Carbamoylphosphate + L-Aspartate → N-Carbamoyl-L-aspartate + Phosphate + H+ | cytosol | 2.1.3.2 | lhf:JCM16775_1543 or lte:JMUB4039_1122 | -
Dihydroorotase | H+ + N-Carbamoyl-L-aspartate ⇌ S-Dihydroorotate + H2O | cytosol | 3.5.2.3 | lhf:JCM16775_1538 | -
Dihydroorotate Dehydrogenase (Ambiguous) | O2 + S-Dihydroorotate → H2O2 + Orotate | cytosol | 1.3.3.1, 1.3.98.1 | lhf:JCM16775_2172 | -
ODCase | H+ + Orotidylic acid → CO2 + UMP | cytosol | 4.1.1.23 | lte:JMUB4039_1124 | -

Genes: lhf:JCM16775_1837, lte:JMUB4039_1800, lhf:JCM16775_1405, pzi:CWO85_01355, lhf:JCM16775_1410, lhg:JMUB5056_0883, sde:Sde_0091, ssr:SALIVB_1337, hmar:HVMH_1720, tum:CBW65_02140, lhf:JCM16775_1543, lte:JMUB4039_1122, lhf:JCM16775_2254, lba:Lebu_0989, lhf:JCM16775_1575, lhg:JMUB5056_0660, lhg:JMUB5056_1393, kol:Kole_0306, lhf:JCM16775_0297, goc:CXX93_12790, git:C6V83_10585, fmo:C4N19_05435, lte:JMUB4039_1832, ntr:B0W44_04475, lte:JMUB4039_1816, gct:GC56T3_0826, lhf:JCM16775_0300, lhf:JCM16775_0284, ceu:A7L45_18780, lte:JMUB4039_1127, lhf:JCM16775_0286, lhf:JCM16775_1436, lhf:JCM16775_1717, bfi:CIY_22920, lte:JMUB4039_0989, lte:JMUB4039_1124, lhf:JCM16775_1538, lhf:JCM16775_2172, teu:TEU_04195, lhf:JCM16775_1491, lte:JMUB4039_2234